A KEGG organism pathway
Organism: Shewanella frigidimarina (Prokaryotes > Bacteria > other Gammaproteobacteria > Shewanella)
Projected from a reference pathway through KEGG orthologs, so not all of it need apply to this organism.

Reactions:
- UDP-glucose <=> UDP-glucuronate. UDP-glucose + H2O + 2 NAD+ <=> UDP-glucuronate + 2 NADH + 2 H+ (R00286, EC 1.1.1.22). Catalysed by UDPglucose 6-dehydrogenase: Sfri_1373.
- D-Glucose 1-phosphate => UDP-glucose. UTP + D-Glucose 1-phosphate <=> Diphosphate + UDP-glucose (R00289, EC 2.7.7.9). Catalysed by UTP--glucose-1-phosphate uridylyltransferase: Sfri_1389, Sfri_2823.
- 4-Deoxy-L-threo-hex-4-enopyranuronate <=> 5-Dehydro-4-deoxy-D-glucuronate (R13196, EC 4.2.99.25). Catalysed by unsaturated pyranuronate lyase: Sfri_3105.
- D-Ribulose 5-phosphate <=> D-Xylulose 5-phosphate (R01529, EC 5.1.3.1). Catalysed by ribulose-phosphate 3-epimerase: Sfri_0381.

This pathway is Pentose and glucuronate interconversions - Shewanella frigidimarina.
KEGG pathway sfr00040
Class: Metabolism > Carbohydrate metabolism
